Organism: Glycine max
Source: MapMan bin assignment (MapMan store resource 533)

Genes assigned to this bin (7):
LOC100776300, LOC100779356, LOC100785144, LOC100789071, LOC100801125, LOC100806510, LOC112997611

MapMan bin: Cell wall organisation > pectin > rhamnogalacturonan I > modification and degradation > rhamnogalacturonan-I O-acetyltransferase (TBL)
Identifier: 21.3.2.2.2
Parent bin: Cell wall organisation > pectin > rhamnogalacturonan I > modification and degradation
